# Shigellosis - Pectobacterium atrosepticum JG10-08
KEGG pathway patr05131
Organism: Pectobacterium atrosepticum JG10-08 (Prokaryotes > Bacteria > Enterobacteria > Pectobacterium)
Projected from a reference pathway through KEGG orthologs, so not all of it need apply to this organism.
Class: Human Diseases > Infectious disease: bacterial

Shigellosis, or bacillary dysentery, is an intestinal infection caused by Shigella, a genus of enterobacteria. Shigella are potential food-borne pathogens that are capable of colonizing the intestinal epithelium by exploiting epithelial-cell functions and circumventing the host innate immune response. During basolateral entry into the host-cell cytoplasm, Shigella deliver a subset of effectors into the host cells through the type III secretion system. The effectors induce membrane ruffling through the stimulation of the Rac1-WAVE-Arp2/3 pathway, enabling bacterial entry into the epithelial cells. During multiplication within the cells, Shigella secrete another subset of effectors. VirG induces actin polymerization at one pole of the bacteria, allowing the bacteria to spread intracellularly and to infect adjacent cells. OspF, OspG and IpaH(9.8) downregulate the production of proinflammatory cytokines such as IL-8, helping bacteria circumvent the innate immune response.

Genes:
  EV46_08265: flagellin [K02406]
  EV46_14040: flagellin [K02406]
